AGORA2 Corynebacterium ammoniagenes DSM 20306: Methionine and cysteine metabolism
Organism: Corynebacterium ammoniagenes DSM 20306
24 reactions and 20 genes.

- 5 Methyltetrahydropteroyltri L glutamate + S-Adenosyl-L-homocysteine + H+ ⇌ S-Adenosyl-L-methionine + Tetrahydropteroyltri L glutamate in the cytosol. Methyltransferase (EC 2.1.1.-), encoded by g.2775.peg.2222.
- S-Adenosyl-L-homocysteine + H2O ⇌ Adenosine + L-homocysteine in the cytosol. Adenosylhomocysteinase (EC 3.3.1.1), no gene assigned.
- O-Acetyl-L-homoserine + Reduced thioredoxin + thiosulfate(2-) ⇌ Acetate + H+ + L-homocysteine + Sulfite + Oxidized thioredoxin in the cytosol. O-Acetyl-L-homoserine acetate-lyase (EC 2.5.1.49), encoded by 649754.3.peg.2422.
- O-Acetyl-L-serine + Reduced thioredoxin + thiosulfate(2-) ⇌ Acetate + L-cysteine + H+ + Sulfite + Oxidized thioredoxin in the cytosol. cysteine synthase (Thiosulfate) (EC 2.5.1.47), encoded by 649754.3.peg.1300.
- L-cysteine + H2O → Hydrogen sulfide + Ammonium + Pyruvate in the cytosol. Cysteine Desulfhydrase (EC 4.4.1.1), encoded by g.2775.peg.85.
- O-Acetyl-L-homoserine + Hydrogen sulfide → Acetate + H+ + L-homocysteine in the cytosol. O-acetylhomoserine (thiol)-lyase (EC 2.5.1.49), encoded by 649754.3.2422.peg.
- L-homocysteine + L-serine → L-cystathionine + H2O in the cytosol. Cystathionine Beta-Synthase (EC 4.2.1.22), encoded by 649754.3.1300_5.peg.
- L-cystathionine + H2O → 2-Oxobutanoate + L-cysteine + Ammonium in the cytosol. Cystathionine G-Lyase (EC 4.4.1.1), encoded by g.2775.peg.85.
- L-cystathionine + H2O → L-homocysteine + Ammonium + Pyruvate in the cytosol. cystathionine b-lyase (EC 4.4.1.8), encoded by 649754.3.2208_11.peg.
- 5-Methyltetrahydrofolate + L-homocysteine → H+ + L-methionine + 5,6,7,8-Tetrahydrofolate in the cytosol. Methionine Synthase (EC 2.1.1.13), no gene assigned.
- ATP + H2O + L-methionine → S-Adenosyl-L-methionine + phosphate + Diphosphate in the cytosol. Methionine Adenosyltransferase (EC 2.5.1.6), encoded by g.2775.peg.1763.
- L-Methionine Sulfoxide + Reduced thioredoxin ⇌ H2O + L-methionine + Oxidized thioredoxin in the cytosol. L-methionine-S-oxide reductase, reversible (EC 1.8.4.13, 1.8.4.14), encoded by g.2775.peg.45.
- 5 Methyltetrahydropteroyltri L glutamate + L-homocysteine → L-methionine + Tetrahydropteroyltri L glutamate in the cytosol. 5 methyltetrahydropteroyltriglutamate homocysteine S methyltransferase (EC 2.1.1.14), encoded by 649754.3.836_18.peg.
- O-Acetyl-L-serine + Hydrogen sulfide → Acetate + L-cysteine + H+ in the cytosol. cysteine synthase (EC 2.5.1.47), encoded by 649754.3.1300_5.peg.
- Hydrogen sulfide + O-Succinyl-L-homoserine → H+ + L-homocysteine + Succinate in the cytosol. O-succinylhomoserine lyase (H2S), irreversible (EC 4.2.99.9), encoded by g.2775.peg.1151.
- S-Adenosyl-L-homocysteine + H2O ⇌ Adenine + S-Ribosyl-L-homocysteine in the cytosol. S-adenosylhomocysteine nucleosidase reversible (EC 3.2.2.9), encoded by g.2775.peg.600 and g.2775.peg.600.
- S-Ribosyl-L-homocysteine → 4,5-dihydroxy-2,3-pentanedione + L-homocysteine in the cytosol. S-ribosylhomocysteine cleavage enzyme (EC 4.4.1.21), encoded by g.2775.peg.277.
- Acetyl-CoA + L-homoserine ⇌ O-Acetyl-L-homoserine + CoA in the cytosol. homoserine O-trans-acetylase (EC 2.3.1.31), encoded by 649754.3.2423.peg.
- 3-Mercaptolactate + NAD+ ⇌ H+ + 3-mercaptopyruvate + NADH in the cytosol. 3-Mercaptolactate:NAD+ Oxidoreductase (EC 1.1.1.27), encoded by g.2775.peg.836 or g.2775.peg.2101.
- hydrogen cyanide + 3-mercaptopyruvate → H+ + Pyruvate + thiocyanate in the cytosol. 3-Mercaptopyruvate Sulfurtransferase (EC 2.8.1.2), encoded by g.2775.peg.2023.
- Phosphoadenosine phosphosulfate + Reduced thioredoxin → 2 H+ + adenosine 3,5-bismonophosphate(4-) + Sulfite + Oxidized thioredoxin in the cytosol. RE3009C, encoded by g.2775.peg.936 and g.2775.peg.936.
- Acetyl-CoA + L-serine → O-Acetyl-L-serine + CoA in the cytosol. Serine acetyltransferase (EC 2.3.1.30), encoded by 649754.3.1301_1.peg.
- H2O + O-Succinyl-L-homoserine → 2-Oxobutanoate + H+ + Ammonium + Succinate in the cytosol. O-succinylhomoserine lyase (elimination), no gene assigned.
- L-serine → Ammonium + Pyruvate in the cytosol. L-Serine Ammonia-Lyase Ec:4.3.1.17, encoded by g.2775.peg.1147 and g.2775.peg.1147.

Genes: g.2775.peg.2222, g.2775.peg.600, 649754.3.2422.peg, 649754.3.peg.2422, g.2775.peg.85, 649754.3.1300_5.peg, 649754.3.peg.1300, 649754.3.2208_11.peg, 649754.3.2423.peg, g.2775.peg.836, g.2775.peg.2101, g.2775.peg.2023, g.2775.peg.1763, g.2775.peg.45, 649754.3.836_18.peg, g.2775.peg.936, g.2775.peg.277, 649754.3.1301_1.peg, g.2775.peg.1151, g.2775.peg.1147